Protein lipoylation via endogenous pathway in Candidatus Frankia alpina

Class: Protein modification. Proteins placed by automatic annotation (unreviewed entries).

Sub-pathway: protein N(6)-(lipoyl)lysine from octanoyl-[acyl-carrier-protein]
Step 1 of 2: lipoyl(octanoyl) transferase (EC 2.3.1.181). Genes: lipB (E7Y31_09400, A0A4V6S8E7)
  octanoyl-[ACP] + L-lysyl-[protein] = N(6)-octanoyl-L-lysyl-[protein] + holo-[ACP] + H(+) [RHEA:17665]
Step 2 of 2: lipoyl synthase (EC 2.8.1.8). Genes: lipA (E7Y31_09395, A0A4S5EQY7)
  [[Fe-S] cluster scaffold protein carrying a second [4Fe-4S](2+) cluster] + N(6)-octanoyl-L-lysyl-[protein] + 2 oxidized [2Fe-2S]-[ferredoxin] + 2 S-adenosyl-L-methionine + 4 H(+) = [[Fe-S] cluster scaffold protein] + N(6)-[(R)-dihydrolipoyl]-L-lysyl-[protein] + 4 Fe(3+) + 2 hydrogen sulfide + 2 5'-deoxyadenosine + 2 L-methionine + 2 reduced [2Fe-2S]-[ferredoxin] [RHEA:16585]
